Organism: Vaccinium macrocarpon
Source: MapMan bin assignment (PLAZA 5.0)

Genes assigned to this bin (1):
- vmacro14749

MapMan bin: Cell cycle organisation > DNA replication > telomere replication > telomere integrity maintenance complex > component STN1
Identifier: 13.2.5.2.1
Parent bin: Cell cycle organisation > DNA replication > telomere replication > telomere integrity maintenance complex
